EMBL GEMs Paracoccus sediminis DSM 26170: Purine and Pyrimidine Biosynthesis
Organism: Paracoccus sediminis DSM 26170
20 reactions and 19 genes.
The model file names no subsystems; reactions are grouped by the subsystem or pathway that their identifiers have in BiGG, VMH, KEGG or MetaCyc, so a group may be only a fragment of its pathway.

1. Adenylosuccinate synthase, EC 6.3.4.4
   L-Aspartate + GTP + IMP => N6-(1,2-Dicarboxyethyl)-AMP + GDP + 2 H+ + Phosphate  (cytosol)
   Genes: WP_089388280.1

2. Adenylsuccinate lyase, EC 4.3.2.2
   N6-(1,2-Dicarboxyethyl)-AMP <=> AMP + Fumarate  (cytosol)
   Genes: WP_089388558.1

3. Adenylosuccinate lyase, EC 4.3.2.2
   (S)-2-[5-Amino-1-(5-phospho-D-ribosyl)imidazole-4-carboxamido]succinate <=> 5-Amino-1-(5-Phospho-D-ribosyl)imidazole-4-carboxamide + Fumarate  (cytosol)
   Genes: WP_089388558.1

4. Phosphoribosylaminoimidazolecarboxamide formyltransferase, EC 2.1.2.3
   10-Formyltetrahydrofolate + 5-Amino-1-(5-Phospho-D-ribosyl)imidazole-4-carboxamide <=> 5-Formamido-1-(5-phospho-D-ribosyl)imidazole-4-carboxamide + 5,6,7,8-Tetrahydrofolate  (cytosol)
   Genes: WP_089387103.1

5. IMP cyclohydrolase, EC 3.5.4.10
   H2O + IMP <=> 5-Formamido-1-(5-phospho-D-ribosyl)imidazole-4-carboxamide  (cytosol)
   Genes: WP_089387103.1

6. Phosphoribosylglycinamide formyltransferase, EC 2.1.2.2
   10-Formyltetrahydrofolate + N1-(5-Phospho-D-ribosyl)glycinamide <=> N2-Formyl-N1-(5-phospho-D-ribosyl)glycinamide + H+ + 5,6,7,8-Tetrahydrofolate  (cytosol)
   Genes: WP_089388970.1

7. Phosphoribosylformylglycinamidine synthase, EC 6.3.5.3
   ATP + N2-Formyl-N1-(5-phospho-D-ribosyl)glycinamide + L-Glutamine + H2O => ADP + 2-(Formamido)-N1-(5-phospho-D-ribosyl)acetamidine + L-Glutamate + H+ + Phosphate  (cytosol)
   Genes: WP_089386506.1

8. Phosphoribosylaminoimidazole synthase, EC 6.3.3.1
   ATP + 2-(Formamido)-N1-(5-phospho-D-ribosyl)acetamidine => ADP + 5-amino-1-(5-phospho-D-ribosyl)imidazole + 2 H+ + Phosphate  (cytosol)
   Genes: WP_089388969.1

9. Aspartate carbamoyltransferase, EC 2.1.3.2
   L-Aspartate + Carbamoyl phosphate => N-Carbamoyl-L-aspartate + H+ + Phosphate  (cytosol)
   Genes: WP_089386221.1

10. Dihydroorotase, EC 3.5.2.3
   (S)-Dihydroorotate + H2O <=> N-Carbamoyl-L-aspartate + H+  (cytosol)
   Genes: WP_089386219.1 or WP_089388562.1

11. CTP synthase (glutamine), EC 6.3.4.2
   ATP + L-Glutamine + H2O + UTP => ADP + CTP + L-Glutamate + 2 H+ + Phosphate  (cytosol)
   Genes: WP_089388514.1

12. Dihydoorotic acid dehydrogenase  irreversible, EC 1.3.99.11
   (S)-Dihydroorotate + O2 => Hydrogen peroxide + Orotate  (cytosol)

13. Orotate phosphoribosyltransferase, EC 2.4.2.10
   Orotidine 5'-phosphate + Diphosphate <=> Orotate + 5-Phospho-alpha-D-ribose 1-diphosphate  (cytosol)
   Genes: WP_089388563.1

14. Glutamine phosphoribosyldiphosphate amidotransferase, EC 2.4.2.14
   L-Glutamine + H2O + 5-Phospho-alpha-D-ribose 1-diphosphate => L-Glutamate + Diphosphate + 5-Phospho-beta-D-ribosylamine  (cytosol)
   Genes: WP_089388681.1

15. Phosphoribosylglycinamide synthase, EC 6.3.4.13
   ATP + Glycine + 5-Phospho-beta-D-ribosylamine <=> ADP + N1-(5-Phospho-D-ribosyl)glycinamide + H+ + Phosphate  (cytosol)
   Genes: WP_089388576.1 or WP_089388969.1

16. IMP dehydrogenase, EC 1.1.1.205
   H2O + IMP + Nicotinamide adenine dinucleotide => H+ + Nicotinamide adenine dinucleotide - reduced + Xanthosine 5'-phosphate  (cytosol)
   Genes: WP_089386668.1 or WP_089388996.1

17. GMP synthase, EC 6.3.5.2
   ATP + Ammonium + Xanthosine 5'-phosphate => AMP + GMP + 2 H+ + Diphosphate  (cytosol)
   Genes: WP_089386702.1 or WP_089389050.1

18. GMP synthase, EC 6.3.5.2
   ATP + L-Glutamine + H2O + Xanthosine 5'-phosphate => AMP + L-Glutamate + GMP + 2 H+ + Diphosphate  (cytosol)
   Genes: WP_089386702.1 or WP_089389050.1

19. Orotidine-5'-phosphate decarboxylase, EC 4.1.1.23
   H+ + Orotidine 5'-phosphate => CO2 + UMP  (cytosol)
   Genes: WP_089387497.1

20. Phosphoribosylaminoimidazolesuccinocarboxamide synthase, EC 6.3.2.6
   5-amino-1-(5-phospho-D-ribosyl)imidazole-4-carboxylate + L-Aspartate + ATP => (S)-2-[5-Amino-1-(5-phospho-D-ribosyl)imidazole-4-carboxamido]succinate + ADP + H+ + Phosphate  (cytosol)
   Genes: WP_089388077.1

Genes: WP_089388558.1, WP_089388280.1, WP_089387103.1, WP_089386221.1, WP_089388514.1, WP_089386219.1, WP_089388562.1, WP_089388970.1, WP_089388681.1, WP_089386702.1, WP_089389050.1, WP_089386668.1, WP_089388996.1, WP_089387497.1, WP_089388563.1, WP_089388576.1, WP_089388969.1, WP_089388077.1, WP_089386506.1